A KEGG organism pathway
Organism: Salvia splendens (scarlet sage) (Eukaryotes > Plants > Eudicots > Mint family)
Derived from the reference map by orthology, which does not show that the pathway is active here.

Genes:
- 121785226: AMP deaminase-like [K01490; EC 3.5.4.6]
- 121794792: probable AMP deaminase isoform X1 [K01490; EC 3.5.4.6]
- 121798134: AMP deaminase-like isoform X1 [K01490; EC 3.5.4.6]
- 121809956: AMP deaminase-like [K01490; EC 3.5.4.6]
- 121742353: cytosolic enolase 3-like [K01689; EC 4.2.1.11]
- 121743485: cytosolic enolase 3-like isoform X1 [K01689; EC 4.2.1.11]
- 121748028: bifunctional enolase 2/transcriptional activator-like [K01689; EC 4.2.1.11]
- 121748778: enolase 1, chloroplastic-like [K01689; EC 4.2.1.11]
- 121748969: enolase-like [K01689; EC 4.2.1.11]
- 121787721: enolase 1, chloroplastic-like [K01689; EC 4.2.1.11]
- 121787861: enolase-like [K01689; EC 4.2.1.11]
- 121792187: bifunctional enolase 2/transcriptional activator [K01689; EC 4.2.1.11]
- 121795494: enolase [K01689; EC 4.2.1.11]
- 121799044: enolase-like [K01689; EC 4.2.1.11]
- 121749140: F-actin-capping protein subunit alpha-like [K10364]
- 121764944: F-actin-capping protein subunit alpha-like [K10364]
- 121797225: F-actin-capping protein subunit alpha-like [K10364]
- 121798918: F-actin-capping protein subunit alpha-like isoform X1 [K10364]
- 121760212: probable F-actin-capping protein subunit beta [K10365]
- 121763563: probable F-actin-capping protein subunit beta [K10365]
- 121766822: probable F-actin-capping protein subunit beta isoform X1 [K10365]
- 121801595: probable F-actin-capping protein subunit beta [K10365]
- 121805586: SUN domain-containing protein 1-like [K19347]
- 121806888: SUN domain-containing protein 1-like [K19347]

The pathway described above: Cytoskeleton in muscle cells - Salvia splendens (scarlet sage)
KEGG pathway sspl04820
Class: Cellular Processes > Cell motility
